A KEGG organism pathway
Organism: Halomonas halophila (Prokaryotes > Bacteria > other Gammaproteobacteria > Halomonas)
Derived from the reference map by orthology, which does not show that the pathway is active here.

Reaction sequence 1:
Step 1: GTP => (8S)-3',8-Cyclo-7,8-dihydroguanosine 5'-triphosphate. GTP + S-Adenosyl-L-methionine + Reduced acceptor <=> (8S)-3',8-Cyclo-7,8-dihydroguanosine 5'-triphosphate + 5'-Deoxyadenosine + L-Methionine + Acceptor (R09394, EC 4.1.99.22). Catalysed by GTP 3',8-cyclase: moaA (QWG60_09255).
Step 2: (8S)-3',8-Cyclo-7,8-dihydroguanosine 5'-triphosphate => Precursor Z. (8S)-3',8-Cyclo-7,8-dihydroguanosine 5'-triphosphate + H2O <=> Precursor Z + Diphosphate (R11372, EC 4.6.1.17). Catalysed by cyclic pyranopterin monophosphate synthase: moaC (QWG60_09265).
Step 3: Precursor Z => Molybdopterin. Precursor Z + 2 Thiocarboxy-[sulfur-carrier protein] <=> Molybdopterin + 2 Sulfur-carrier protein (R09395, EC 2.8.1.12). Catalysed by molybdopterin synthase catalytic subunit: moaE (QWG60_09260).
Step 4: Molybdopterin => Adenylated molybdopterin. ATP + Molybdopterin <=> Diphosphate + Adenylated molybdopterin (R09726, EC 2.7.7.75). Catalysed by molybdopterin adenylyltransferase: moaB (QWG60_08570).
Step 5: Adenylated molybdopterin => Molybdoenzyme molybdenum cofactor. Adenylated molybdopterin + Molybdate <=> Molybdoenzyme molybdenum cofactor + AMP + H2O (R09735, EC 2.10.1.1). Catalysed by molybdopterin molybdotransferase: QWG60_08575, QWG60_09270.

Reaction sequence 2 (genes listed for only part of it):
Step 1: GTP => Formamidopyrimidine nucleoside triphosphate. GTP + H2O <=> Formamidopyrimidine nucleoside triphosphate (R00428, EC 3.5.4.16). Catalysed by GTP cyclohydrolase IA: folE (QWG60_06790); GTP cyclohydrolase IB: folE2 (QWG60_10265).
Step 2: Formamidopyrimidine nucleoside triphosphate => 2,5-Diaminopyrimidine nucleoside triphosphate. Formamidopyrimidine nucleoside triphosphate + H2O <=> 2,5-Diaminopyrimidine nucleoside triphosphate + Formate (R05046, EC 3.5.4.16). Catalysed by GTP cyclohydrolase IA: folE; GTP cyclohydrolase IB: folE2.
Step 3: 2,5-Diaminopyrimidine nucleoside triphosphate <=> 2,5-Diamino-6-(5'-triphosphoryl-3',4'-trihydroxy-2'-oxopentyl)-amino-4-oxopyrimidine (R05048, EC 3.5.4.16). Catalysed by GTP cyclohydrolase IA: folE; GTP cyclohydrolase IB: folE2.
Step 4: 2,5-Diamino-6-(5'-triphosphoryl-3',4'-trihydroxy-2'-oxopentyl)-amino-4-oxopyrimidine => 7,8-Dihydroneopterin 3'-triphosphate. 7,8-Dihydroneopterin 3'-triphosphate + H2O <=> 2,5-Diamino-6-(5'-triphosphoryl-3',4'-trihydroxy-2'-oxopentyl)-amino-4-oxopyrimidine (R04639, EC 3.5.4.16). Catalysed by GTP cyclohydrolase IA: folE; GTP cyclohydrolase IB: folE2.
Step 5: 7,8-Dihydroneopterin 3'-triphosphate => Dihydroneopterin phosphate. Reaction R04638. No gene is listed for this step.
Step 6: Dihydroneopterin phosphate => 7,8-Dihydroneopterin. Reaction R04621. No gene is listed for this step.
Step 7: 7,8-Dihydroneopterin => 6-(Hydroxymethyl)-7,8-dihydropterin. 7,8-Dihydroneopterin <=> Glycolaldehyde + 6-(Hydroxymethyl)-7,8-dihydropterin (R03504, EC 4.1.2.25). Catalysed by 7,8-dihydroneopterin aldolase/epimerase/oxygenase: folB (QWG60_13070).
Step 8: 6-(Hydroxymethyl)-7,8-dihydropterin => 6-Hydroxymethyl-7,8-dihydropterin diphosphate. ATP + 6-(Hydroxymethyl)-7,8-dihydropterin <=> AMP + 6-Hydroxymethyl-7,8-dihydropterin diphosphate (R03503, EC 2.7.6.3). Catalysed by 2-amino-4-hydroxy-6-hydroxymethyldihydropteridine diphosphokinase: folK (QWG60_13075), folK (QWG60_15650).
Step 9: From the product of step 7: 6-(Hydroxymethyl)-7,8-dihydropterin => Dihydropteroate. 6-(Hydroxymethyl)-7,8-dihydropterin + 4-Aminobenzoate <=> Dihydropteroate + H2O (R03066, EC 2.5.1.15). Catalysed by dihydropteroate synthase: folP (QWG60_15740).
Step 10: From the product of step 8: 6-Hydroxymethyl-7,8-dihydropterin diphosphate => Dihydropteroate. 6-Hydroxymethyl-7,8-dihydropterin diphosphate + 4-Aminobenzoate <=> Diphosphate + Dihydropteroate (R03067, EC 2.5.1.15). Catalysed by dihydropteroate synthase: folP.
Step 11: Dihydropteroate => Dihydrofolate. ATP + Dihydropteroate + L-Glutamate <=> ADP + Orthophosphate + Dihydrofolate (R02237, EC 6.3.2.12, 6.3.2.17). Catalysed by dihydrofolate synthase / folylpolyglutamate synthase: folC (QWG60_07220).
Step 12: Dihydrofolate <=> Tetrahydrofolate. Tetrahydrofolate + NAD+ <=> Dihydrofolate + NADH + H+ (R00936, EC 1.5.1.3). Catalysed by dihydrofolate reductase: QWG60_04005; dihydromonapterin reductase / dihydrofolate reductase: folM (QWG60_14375). Alternatively: Tetrahydrofolate + NADP+ <=> Dihydrofolate + NADPH + H+ (R00939, EC 1.5.1.3). Catalysed by dihydrofolate reductase: QWG60_04005; dihydromonapterin reductase / dihydrofolate reductase: folM.

Reaction sequence 3 (genes listed for only part of it):
Step 1: GTP => Formamidopyrimidine nucleoside triphosphate. Reaction R00428 (folE, folE2), as in step 1 of reaction sequence 2.
Step 2: Formamidopyrimidine nucleoside triphosphate => 2,5-Diaminopyrimidine nucleoside triphosphate. Reaction R05046 (folE, folE2), as in step 2 of reaction sequence 2.
Step 3: 2,5-Diaminopyrimidine nucleoside triphosphate => 2,5-Diamino-6-(5'-triphosphoryl-3',4'-trihydroxy-2'-oxopentyl)-amino-4-oxopyrimidine. Reaction R05048 (folE, folE2), as in step 3 of reaction sequence 2.
Step 4: 2,5-Diamino-6-(5'-triphosphoryl-3',4'-trihydroxy-2'-oxopentyl)-amino-4-oxopyrimidine => 7,8-Dihydroneopterin 3'-triphosphate. Reaction R04639 (folE, folE2), as in step 4 of reaction sequence 2.
Step 5: 7,8-Dihydroneopterin 3'-triphosphate => 6-Carboxy-5,6,7,8-tetrahydropterin. Reaction R09959. No gene is listed for this step.
Step 6: 6-Carboxy-5,6,7,8-tetrahydropterin => 7-Carboxy-7-carbaguanine. 6-Carboxy-5,6,7,8-tetrahydropterin <=> 7-Carboxy-7-carbaguanine + Ammonia (R10002, EC 4.3.99.3). Catalysed by 7-carboxy-7-deazaguanine synthase: queE (QWG60_07710).
Step 7: 7-Carboxy-7-carbaguanine => 7-Cyano-7-carbaguanine. 2 ATP + Ammonia + 7-Carboxy-7-carbaguanine <=> 2 AMP + 2 Diphosphate + 7-Cyano-7-carbaguanine (R09978, EC 6.3.4.20). Catalysed by 7-cyano-7-deazaguanine synthase: queC (QWG60_07715).
Step 8: 7-Cyano-7-carbaguanine => 7-Aminomethyl-7-carbaguanine. 7-Aminomethyl-7-carbaguanine + 2 NADP+ <=> 7-Cyano-7-carbaguanine + 2 NADPH + 2 H+ (R07605, EC 1.7.1.13). Catalysed by 7-cyano-7-deazaguanine reductase: queF (QWG60_06405).

Further reactions:
  GTP => 2,5-Diamino-6-(5-phospho-D-ribosylamino)pyrimidin-4(3H)-one. GTP + 4 H2O <=> Formate + 2,5-Diamino-6-(5-phospho-D-ribosylamino)pyrimidin-4(3H)-one + 2 Orthophosphate (R00425, EC 3.5.4.25). Catalysed by GTP cyclohydrolase II: ribA (QWG60_00415); 3,4-dihydroxy 2-butanone 4-phosphate synthase / GTP cyclohydrolase II: ribBA (QWG60_03855).
  7,8-Dihydroneopterin 3'-triphosphate <=> 7,8-Dihydromonapterin 3'-triphosphate (R11082, EC 5.1.99.7). Catalysed by D-erythro-7,8-dihydroneopterin triphosphate epimerase: folX (QWG60_06795).
  7,8-Dihydroneopterin => 7,8-Dihydroxanthopterin. 7,8-Dihydroneopterin + Oxygen <=> 7,8-Dihydroxanthopterin + Formate + Glycolaldehyde (R11037, EC 1.13.11.81). Catalysed by 7,8-dihydroneopterin aldolase/epimerase/oxygenase: folB.
  7,8-Dihydroneopterin <=> 7,8-Dihydromonapterin (R11073, EC 5.1.99.8). Catalysed by 7,8-dihydroneopterin aldolase/epimerase/oxygenase: folB.
  7,8-Dihydromonapterin => 5,6,7,8-Tetrahydromonapterin. 5,6,7,8-Tetrahydromonapterin + NADP+ <=> 7,8-Dihydromonapterin + NADPH + H+ (R11019, EC 1.5.1.50). Catalysed by dihydromonapterin reductase / dihydrofolate reductase: folM.
  Dihydrofolate <=> Folate. Dihydrofolate + NAD+ <=> Folate + NADH + H+ (R02235, EC 1.5.1.3). Catalysed by dihydrofolate reductase: QWG60_04005.
  Folate => Tetrahydrofolate. Tetrahydrofolate + 2 NAD+ <=> Folate + 2 NADH + 2 H+ (R00937, EC 1.5.1.3). Catalysed by dihydrofolate reductase: QWG60_04005.
  Tetrahydrofolate <=> THF-L-glutamate. ATP + Tetrahydrofolate + L-Glutamate <=> ADP + Orthophosphate + THF-L-glutamate (R00942, EC 6.3.2.17). Catalysed by dihydrofolate synthase / folylpolyglutamate synthase: folC.
  Folate => Tetrahydrofolate. Tetrahydrofolate + 2 NADP+ <=> Folate + 2 NADPH + 2 H+ (R00940, EC 1.5.1.3). Catalysed by dihydrofolate reductase: QWG60_04005.
  Dihydrofolate <=> Folate. Dihydrofolate + NADP+ <=> Folate + NADPH + H+ (R02236, EC 1.5.1.3). Catalysed by dihydrofolate reductase: QWG60_04005.
  Tetrahydrobiopterin => 4a-Hydroxytetrahydrobiopterin. L-Phenylalanine + Tetrahydrobiopterin + Oxygen <=> L-Tyrosine + 4a-Hydroxytetrahydrobiopterin (R07211, EC 1.14.16.1). Catalysed by phenylalanine-4-hydroxylase: phhA (QWG60_07285).
  4a-Hydroxytetrahydrobiopterin => Dihydrobiopterin. 4a-Hydroxytetrahydrobiopterin <=> Dihydrobiopterin + H2O (R04734, EC 4.2.1.96). Catalysed by 4a-hydroxytetrahydrobiopterin dehydratase: QWG60_07280.
  7,8-Dihydrobiopterin => Tetrahydrobiopterin. Tetrahydrobiopterin + NADP+ <=> 7,8-Dihydrobiopterin + NADPH + H+ (R11765, EC 1.5.1.3). Catalysed by dihydrofolate reductase: QWG60_04005.
  Molybdoenzyme molybdenum cofactor => Guanylyl molybdenum cofactor. Molybdoenzyme molybdenum cofactor + GTP <=> Guanylyl molybdenum cofactor + Diphosphate (R11581, EC 2.7.7.77). Catalysed by molybdenum cofactor guanylyltransferase: mobA (QWG60_09280).
  Molybdoenzyme molybdenum cofactor => Cytidylyl molybdenum cofactor. Molybdoenzyme molybdenum cofactor + CTP <=> Cytidylyl molybdenum cofactor + Diphosphate (R11582, EC 2.7.7.76). Catalysed by molybdenum cofactor cytidylyltransferase: QWG60_09965.
  Chorismate => 4-Amino-4-deoxychorismate. Chorismate + L-Glutamine <=> 4-Amino-4-deoxychorismate + L-Glutamate (R01716, EC 2.6.1.85). Catalysed by para-aminobenzoate synthetase component I: pabB (QWG60_12465).
  4-Amino-4-deoxychorismate => 4-Aminobenzoate. 4-Amino-4-deoxychorismate <=> 4-Aminobenzoate + Pyruvate (R05553, EC 4.1.3.38). Catalysed by 4-amino-4-deoxychorismate lyase: pabC (QWG60_10680).
  5,6,7,8-Tetrahydromethanopterin => Tetrahydrosarcinapterin. ATP + 5,6,7,8-Tetrahydromethanopterin + L-Glutamate <=> ADP + Orthophosphate + Tetrahydrosarcinapterin (R09594, EC 6.3.2.33). Catalysed by tetrahydromethanopterin:alpha-L-glutamate ligase: QWG60_15160.
  THF-polyglutamate <=> THF-polyglutamate. ATP + THF-polyglutamate(n) + L-Glutamate <=> ADP + Orthophosphate + THF-polyglutamate(n+1) (R04241, EC 6.3.2.17). Catalysed by dihydrofolate synthase / folylpolyglutamate synthase: folC.

Name of this pathway: Folate biosynthesis - Halomonas halophila
KEGG pathway hhao00790
Class: Metabolism > Metabolism of cofactors and vitamins

Modules complete in this genome:
  Molybdenum cofactor biosynthesis, GTP => molybdenum cofactor (M00880)
